Organism: Rattus norvegicus (translated from human by orthology)
Evidence: text mining, prediction, high-throughput screens or automatic expansion of pathway diagrams; not curated as such by hand

Text-mined or predicted regulation:
Transcription factors without a cited paper, each regulates transcription of [this gene product]: Hnf4a [PAZAR, DoRothEA confidence D]

Target: A6I0F3
Identifier: A6I0F3